# Protein processing in endoplasmic reticulum - Sphingobium fuliginis KK22
KEGG pathway sbar04141
Organism: Sphingobium fuliginis KK22 (Prokaryotes > Bacteria > Alphaproteobacteria > Sphingobium)
Genes are placed on KEGG's reference pathway by orthology. The organism may not use every step.
Class: Genetic Information Processing > Folding, sorting and degradation

[Genes]
- H5V43_14750: CDC48 family AAA ATPase [K13525]
- htpG (H5V43_09345): molecular chaperone HtpG [K04079]
- H5V43_10905: Hsp20/alpha crystallin family protein [K13993]
